EMBL GEMs Kaistia granuli DSM 23481 Ko04: genome-scale metabolic model of Kaistia granuli DSM 23481 Ko04
Built automatically with CarveMe from the RefSeq genome (Machado et al. 2018, PMID 30192979).

The model has 1740 reactions, 1248 metabolites and 1006 genes. Metabolites by compartment: cytosol 883, periplasm 206, extracellular space 159.
The model file names no subsystems; reactions are grouped by the subsystem or pathway that their identifiers have in BiGG, VMH, KEGG or MetaCyc, so a group may be only a fragment of its pathway.

Subsystems (reactions, genes):
- Exchange and demand reactions: 159, 0
- Transport, Inner Membrane: 149, 133
- Glycerophospholipid metabolism: 144, 19
- Cofactor and Prosthetic Group Biosynthesis: 127, 103
- Cell Envelope Biosynthesis: 124, 52
- Alternate Carbon Metabolism: 104, 115
- Nucleotide Salvage Pathway: 78, 65
- Transport, Outer Membrane Porin: 72, 4
- Transport: 70, 115
- Membrane Lipid Metabolism: 50, 23
- Inorganic Ion Transport and Metabolism: 46, 49
- Lipopolysaccharide Biosynthesis / Recycling: 34, 25
- Arginine and proline metabolism: 32, 33
- Murein Recycling: 31, 23
- Purine and Pyrimidine Biosynthesis: 23, 25
- PHAs Metabolism: 22, 2
- Methionine Metabolism: 19, 17
- Tyrosine, Tryptophan, and Phenylalanine Metabolism: 19, 25
- Transport, Outer Membrane: 18, 6
- Valine, leucine, and isoleucine metabolism: 18, 19
- Transport, extracellular: 18, 17
- Glycolysis / Gluconeogenesis: 18, 27
- Lysine metabolism: 16, 11
- Histidine metabolism: 15, 15
- Oxidative Phosphorylation: 14, 18
- Murein Biosynthesis: 13, 8
- Threonine and Lysine Metabolism: 13, 17
- Folate Metabolism: 12, 11
- Pentose phosphate pathway: 12, 15
- Reactions with no subsystem: 11, 11
- Citric Acid Cycle: 10, 9
- Membrane Metabolism: 10, 1
- Pyruvate metabolism: 9, 11
- Cysteine Metabolism: 9, 20
- Carbohydrates and related molecules: 9, 5
- Glycine and Serine Metabolism: 8, 11
- Aromatic Compounds Degradation, B Ketoadipate pathway: 7, 4
- Nitrogen metabolism: 7, 8
- Phosphate and sulfur: 7, 1
- 4 hydroxyphenylacetate catabolism: 6, 7
- Alanine and Aspartate Metabolism: 6, 12
- Amino acids and related molecules: 6, 5
- Aromatic Compound degradation: 5, 2
- Putative Transporters: 5, 2
- Polyprenyl Metabolism: 5, 2
- Fatty Acid Metabolism: 5, 0
- Anaplerotic Reactions: 5, 7
- Tyrosine metabolism: 4, 3
- Nucleotides: 4, 3
- Methylglyoxal Metabolism: 4, 7
- Glyoxylate and dicarboxylate metabolism: 4, 8
- Glycolysis: 3, 4
- Aromatic Acid Breakdown: 3, 4
- Vitamins and Cofactor Biosynthesis: 3, 3
- Lysine biosynthesis: 3, 2
- Nucleotide Metabolism: 3, 3
- TCA cycle: 3, 5
- Glycerolipid metabolism: 3, 4
- Other Amino Acid Metabolism: 3, 3
- Pyrimidine catabolism: 3, 2
- Fructose and mannose metabolism: 3, 3
- Central Metabolism: 3, 6
- Glutamate metabolism: 3, 6
- Glycine, serine, alanine, and threonine metabolism: 3, 3
- Mannan Metabolism: 3, 1
- NAD Metabolism: 3, 3
- Nucleotides and nucleic acids: 3, 6
- Propanoate metabolism: 2, 3
- Alanine, aspartate and glutamate metabolism: 2, 2
- Glycine, serine and threonine metabolism: 2, 3
- Alternate Carbon and Nitrogen source, Amines and Polyamines Metabolism: 2, 2
- Butanoate metabolism: 2, 2
- Aromatic Compounds Degradation, Toluene Pathway: 2, 1
- Folate biosynthesis: 2, 3
- Riboflavin metabolism: 2, 2
- Sulfur metabolism: 2, 1
- Energy Metabolism: 2, 2
- Glyoxylate Metabolism: 2, 1
- Glutathione metabolism: 2, 3
- Biomass and maintenance functions: 2, 3
- Gluconeogenesis: 2, 1
- Phenylalanine metabolism: 2, 1
- Respiration: 2, 2
- ATP-driven transport: 2, 13
- Xylan Metabolism: 2, 1
- Benzoate degradation: 1, 1
- Vitamins & Cofactor Biosynthesis: 1, 1
- Purine metabolism (De novo): 1, 2
- IMP Biosynthesis: 1, 2
- Stickland Reaction: 1, 1
- Redox Metabolism: 1, 1
- beta-Alanine metabolism: 1, 0
- Cellulose Metabolism: 1, 1
- Other function: 1, 1
- Valine, leucine and isoleucine degradation: 1, 0
- Fatty acid synthesis: 1, 0
- Methane metabolism: 1, 4
- Membrane bioenergetics: 1, 0
- Galactose metabolism: 1, 0
- Calvin cycle/Pentose phosphate pathway: 1, 1
- Purine metabolism: 1, 1
- ICIT transport: 1, 0
- Channel-type facilitator: 1, 6
- Starch and sucrose metabolism: 1, 1
- Inositol phosphate metabolism: 1, 1
- 1 2 Propanediol Catabolism: 1, 1
- Inositol Metabolism: 1, 1
- Nicotinate and nicotinamide metabolism: 1, 1
- Other: 1, 0
- Amino Acid Metabolism: 1, 2
- Vitamin B6 metabolism: 1, 1
- Pyridoxine Metabolism: 1, 1
- Raffinose Metabolism: 1, 1
- Alternate Carbon source: 1, 1
- Pentose and glucuronate interconversions: 1, 2
- Secondary transporters: 1, 0
- Glycogen and sucrose metabolism: 1, 1
- Oxidoreduction of electron transfer metabolites: 1, 1
- SUCC transport: 1, 1
- SUC transport: 1, 0
- Cofactor and Prosthetic Group Metabolism: 1, 3
- Thiamine metabolism: 1, 1
- Tryptophan metabolism: 1, 3
- UREA CYCLE: 1, 7
- Transport, ABC system: 1, 5

Biomass reaction Biomass reaction: 0.000215957 10-Formyltetrahydrofolate + 0.497466 L-Alanine + 0.000215957 S-Adenosyl-L-methionine + 0.286451 L-Arginine + 0.233442 L-Asparagine + 0.233442 L-Aspartate + 52.4155 ATP + 0.00504062 Calcium + 0.00504062 Chloride + 0.000557809 Coenzyme A + 9.68419e-05 Co2+ + 0.129292 CTP + 0.000686609 Cu2+ + 0.0886878 L-Cysteine + 0.0253397 DATP + 0.0261638 DCTP + 0.0261638 DGTP + 0.0253397 DTTP + 0.000215957 Flavin adenine dinucleotide oxidized + 0.00650293 Fe2+ + 0.00756142 Fe3+ + 0.254849 L-Glutamine + 0.254849 L-Glutamate + 0.59329 Glycine + 0.208303 GTP + 47.0666 H2O + 0.0917461 L-Histidine + 0.281354 L-Isoleucine + 0.189029 Potassium + 0.436303 L-Leucine + 0.332324 L-Lysine + 0.148832 L-Methionine + 0.00840103 Magnesium + 0.000215957 5,10-Methylenetetrahydrofolate + 0.000669178 Mn2+ + 9.68419e-05 Menaquinol 8 + 0.00177318 Nicotinamide adenine dinucleotide + 0.000432883 Nicotinamide adenine dinucleotide phosphate + 0.179414 L-Phenylalanine + 0.214074 L-Proline + 0.000215957 Pyridoxal 5'-phosphate + 0.000215957 Riboflavin + 0.208977 L-Serine + 0.004201 Sulfate + 0.000215957 5,6,7,8-Tetrahydrofolate + 0.000215957 Thiamine diphosphate + 0.245675 L-Threonine + 0.0550478 L-Tryptophan + 0.133541 L-Tyrosine + 0.0968419 Undecaprenyl-diphospho-N-acetylmuramoyl-(N-acetylglucosamine)-L-ala-D-glu-meso-2,6-diaminopimeloyl-D-ala-D-ala + 0.139553 UTP + 0.409798 L-Valine + 0.000330231 Zinc => 52.2462 ADP + 52.2462 H+ + 52.242 Phosphate + 0.749462 Diphosphate